# Protein biosynthesis > aminoacyl-tRNA synthetase activities > serine-tRNA ligase

Organism: Salvia bowleyana
Source: MapMan bin assignment (PLAZA 5.0)

Genes assigned to this bin (1):
- SalBow3G2039

Identifier: 17.2.18
Parent bin: Protein biosynthesis > aminoacyl-tRNA synthetase activities
